Vancomycin resistance - Acinetobacter gyllenbergii
KEGG pathway agyl01502
Organism: Acinetobacter gyllenbergii (Prokaryotes > Bacteria > other Gammaproteobacteria > Acinetobacter)
Projected from a reference pathway through KEGG orthologs, so not all of it need apply to this organism.
Class: Human Diseases > Drug resistance: antimicrobial

Vancomycin (VCM) is a glycopeptide antibiotic agent that inhibits the synthesis of peptidolgycan in the production of bacterial cell walls. It is active in most Gram-positive bacteria and acts by binding to the D-Ala-D-Ala C-terminus of pentapeptide, thus blocking the addition of subunits to the peptidoglycan backbone. The resistance to VCM was first described among enterococci in the late 1980s in Europe. Subsequently, vancomycin-resistant enteococci (VRE) have been observed in many countries. The genes encoding resistance are carried on plasmids that can tranfer themselves from cell to cell and on tranponsons that can jump from plamids to the chromosome. Up to now, at least six resistance operon types are characterized, namely VanA, VanB, VanC, VanD, VanE and VanG. The VanA and VanB operons are detected on plasmids or in the chromosome, whereas the rest are found in the chromosome. In addition, Streptomyces, which is non-pathogenic, non-glycopeptide-producing actinomycete, also shows high-level resistance to VCM. In Streptomyces, novel genes (vanK and vanJ) are characterized with no counterparts found in the resistance clusters of pathogenic bacteria. The expression of vancomycin resistance pathway is induced by the VanS-VanR two component system, and D-Ala-D-Lac or D-Ala-D-Ser dipsipeptides are formed in place of D-Ala-D-Ala dipeptide. Thus, VCM cannot bind to pentadepsipeptide[D-Lac] or pentadepsipeptide[D-Ser]. The D-Ala-D-Lac variation shows high levels of resistance to VCM, especially in VanA type, wheras the D-Ala-D-Ser variation shows low levels of resistance. The modified pepidoglycan can interact with cross-linking enzymes (PBPs), thus cell wall is successfully formed.

## Genes
- ddlA (FPL18_07720): D-alanine--D-alanine ligase [K01921; EC 6.3.2.4]
- FPL18_07785: D-alanine--D-alanine ligase [K01921; EC 6.3.2.4]
- alr (FPL18_00270): alanine racemase [K01775; EC 5.1.1.1]
- alr (FPL18_06335): alanine racemase [K01775; EC 5.1.1.1]
- murF (FPL18_08455): UDP-N-acetylmuramoyl-tripeptide--D-alanyl-D-alanine ligase [K01929; EC 6.3.2.10]
- FPL18_08460: phospho-N-acetylmuramoyl-pentapeptide-transferase [K01000; EC 2.7.8.13]
- murG (FPL18_07775): undecaprenyldiphospho-muramoylpentapeptide beta-N-acetylglucosaminyltransferase [K02563; EC 2.4.1.227]
- FPL18_09355: vancomycin resistance protein [K18346]
